Pathway: beta-Lactam resistance - Duncaniella dubosii
KEGG pathway ddb01501
Organism: Duncaniella dubosii (Prokaryotes > Bacteria > Bacteroidota > Duncaniella)
Projected from a reference pathway through KEGG orthologs, so not all of it need apply to this organism.
Class: Human Diseases > Drug resistance: antimicrobial

Interactions and regulation (reference wiring, genes placed by orthology)
bla inhibits beta-Lactam antibiotics.
beta-Lactam antibiotics inhibits E7747_01595 [mrcA], mrdA, E7747_06030 [ftsI] and the complex of E7747_03895 [acrA] + E7747_14425 [tolC]/E7747_03905 [oprM].
beta-Lactam antibiotics indirectly activates E7747_08385 [ampG].
beta-Lactam antibiotics activates E7747_02150 [blaR1].
E7747_02150 [blaR1] inhibits E7747_02155 [blaI]/E7747_14665 [blaI].
E7747_02155 [blaI]/E7747_14665 [blaI] represses expression of bla.

Genes
E7747_08385: MFS transporter [K08218]
E7747_02150: TonB family protein [K02172]
E7747_02155: BlaI/MecI/CopY family transcriptional regulator [K02171]
E7747_14665: BlaI/MecI/CopY family transcriptional regulator [K02171]
bla (E7747_01670): class A beta-lactamase, subclass A2 [K17836; EC 3.5.2.6]
E7747_03895: efflux RND transporter periplasmic adaptor subunit [K03585]
E7747_03905: efflux transporter outer membrane subunit [K18139]
E7747_14425: TolC family protein [K12340]
E7747_01595: penicillin-binding protein [K05366; EC 2.4.99.28, 3.4.16.4]
mrdA (E7747_13830): penicillin-binding protein 2 [K05515; EC 3.4.16.4]
E7747_06030: PASTA domain-containing protein [K03587; EC 3.4.16.4]

Modules complete in this genome
beta-Lactam resistance, Bla system (M00627)
